A KEGG organism pathway
Organism: Eleftheria terrae (Prokaryotes > Bacteria > Betaproteobacteria > Eleftheria)
Derived from the reference map by orthology, which does not show that the pathway is active here.

[Reaction sequence 1]
Step 1: Uracil <=> 5,6-Dihydrouracil. 5,6-Dihydrouracil + NAD+ <=> Uracil + NADH + H+ (R00977, EC 1.3.1.1). Catalysed by dihydropyrimidine dehydrogenase (NAD+) subunit PreT: N7L95_20995; dihydropyrimidine dehydrogenase (NAD+) subunit PreA: preA (N7L95_20990).
Step 2: 5,6-Dihydrouracil <=> 3-Ureidopropionate. 5,6-Dihydrouracil + H2O <=> 3-Ureidopropionate (R02269, EC 3.5.2.2). Catalysed by dihydropyrimidinase: hydA (N7L95_20980).
Step 3: 3-Ureidopropionate => beta-Alanine. 3-Ureidopropionate + H2O <=> beta-Alanine + CO2 + Ammonia (R00905, EC 3.5.1.6). Catalysed by beta-ureidopropionase / N-carbamoyl-L-amino-acid hydrolase: uraD (N7L95_09310), uraD (N7L95_11940), N7L95_20975.
Step 4: New starting compound: Thymine <=> (R)-5,6-Dihydrothymine. (R)-5,6-Dihydrothymine + NAD+ <=> Thymine + NADH + H+ (R11026, EC 1.3.1.1). Catalysed by dihydropyrimidine dehydrogenase (NAD+) subunit PreT: N7L95_20995; dihydropyrimidine dehydrogenase (NAD+) subunit PreA: preA.
Step 5: (R)-5,6-Dihydrothymine <=> (R)-3-Ureidoisobutyrate. (R)-5,6-Dihydrothymine + H2O <=> (R)-3-Ureidoisobutyrate (R03055, EC 3.5.2.2). Catalysed by dihydropyrimidinase: hydA.
Step 6: (R)-3-Ureidoisobutyrate => (R)-3-Amino-2-methylpropanoate. (R)-3-Ureidoisobutyrate + H2O <=> (R)-3-Amino-2-methylpropanoate + CO2 + Ammonia (R04666, EC 3.5.1.6). Catalysed by beta-ureidopropionase / N-carbamoyl-L-amino-acid hydrolase: uraD, N7L95_20975.

[Reaction sequence 2]
Step 1: UDP => dUDP. dUDP + Thioredoxin disulfide + H2O <=> Thioredoxin + UDP (R02018, EC 1.17.4.1). Catalysed by ribonucleoside-diphosphate reductase alpha chain: N7L95_10650, N7L95_19795; ribonucleoside-diphosphate reductase beta chain: N7L95_19800.
Step 2: dUDP <=> dUTP. ATP + dUDP <=> ADP + dUTP (R02331, EC 2.7.4.6). Catalysed by nucleoside-diphosphate kinase: ndk (N7L95_04645).
Step 3: dUTP => dUMP. dUTP + H2O <=> dUMP + Diphosphate (R02100, EC 3.6.1.23). Catalysed by dUTP diphosphatase: dut (N7L95_22920).
Step 4: dUMP => dTMP. dUMP + 5,10-Methylenetetrahydrofolate <=> Dihydrofolate + dTMP (R02101, EC 2.1.1.45). Catalysed by thymidylate synthase: N7L95_25060.
Step 5: dTMP => dTDP. ATP + dTMP <=> ADP + dTDP (R02094, EC 2.7.4.9). Catalysed by dTMP kinase: tmk (N7L95_02585).
Step 6: dTDP <=> dTTP. ATP + dTDP <=> ADP + dTTP (R02093, EC 2.7.4.6). Catalysed by nucleoside-diphosphate kinase: ndk.

[Reaction sequence 3]
Step 1: UMP <=> UDP. ATP + UMP <=> ADP + UDP (R00158, EC 2.7.4.22). Catalysed by uridylate kinase: pyrH (N7L95_04515).
Step 2: UDP <=> UTP. ATP + UDP <=> ADP + UTP (R00156, EC 2.7.4.6). Catalysed by nucleoside-diphosphate kinase: ndk.
Step 3: UTP => CTP. ATP + UTP + Ammonia <=> ADP + Orthophosphate + CTP (R00571, EC 6.3.4.2). Catalysed by CTP synthase: N7L95_06280. Alternatively: ATP + UTP + L-Glutamine + H2O <=> ADP + Orthophosphate + CTP + L-Glutamate (R00573, EC 6.3.4.2). Catalysed by CTP synthase: N7L95_06280.
Step 4: CTP <=> CDP. ATP + CDP <=> ADP + CTP (R00570, EC 2.7.4.6). Catalysed by nucleoside-diphosphate kinase: ndk.

[Reaction sequence 4]
Step 1: ADP => dADP. dADP + Thioredoxin disulfide + H2O <=> Thioredoxin + ADP (R02017, EC 1.17.4.1). Catalysed by ribonucleoside-diphosphate reductase alpha chain: N7L95_10650, N7L95_19795; ribonucleoside-diphosphate reductase beta chain: N7L95_19800.
Step 2: dADP => dATP. ATP + dADP <=> ADP + dATP (R01137, EC 2.7.4.6). Catalysed by nucleoside-diphosphate kinase: ndk.
Step 3: New starting compound: GDP => dGDP. dGDP + Thioredoxin disulfide + H2O <=> GDP + Thioredoxin (R02019, EC 1.17.4.1). Catalysed by ribonucleoside-diphosphate reductase alpha chain: N7L95_10650, N7L95_19795; ribonucleoside-diphosphate reductase beta chain: N7L95_19800.
Step 4: dGDP => dGTP. ATP + dGDP <=> ADP + dGTP (R01857, EC 2.7.4.6). Catalysed by nucleoside-diphosphate kinase: ndk.
Step 5: New starting compound: CDP => dCDP. dCDP + Thioredoxin disulfide + H2O <=> Thioredoxin + CDP (R02024, EC 1.17.4.1). Catalysed by ribonucleoside-diphosphate reductase alpha chain: N7L95_10650, N7L95_19795; ribonucleoside-diphosphate reductase beta chain: N7L95_19800.
Step 6: dCDP <=> dCTP. ATP + dCDP <=> ADP + dCTP (R02326, EC 2.7.4.6). Catalysed by nucleoside-diphosphate kinase: ndk.
Step 7: New starting compound: UDP => dUDP. Reaction R02018 (N7L95_10650, N7L95_19795, N7L95_19800), as in step 1 of reaction sequence 2.
Step 8: dUDP <=> dUTP. Reaction R02331 (ndk), as in step 2 of reaction sequence 2.

[Reaction sequence 5]
Step 1: L-Glutamine => Carbamoyl phosphate. 2 ATP + L-Glutamine + HCO3- + H2O <=> 2 ADP + Orthophosphate + L-Glutamate + Carbamoyl phosphate (R00575, EC 6.3.5.5). Catalysed by carbamoyl-phosphate synthase large subunit: carB (N7L95_05015); carbamoyl-phosphate synthase small subunit: carA (N7L95_05020).
Step 2: Carbamoyl phosphate => N-Carbamoyl-L-aspartate. Carbamoyl phosphate + L-Aspartate <=> Orthophosphate + N-Carbamoyl-L-aspartate (R01397, EC 2.1.3.2). Catalysed by aspartate carbamoyltransferase catalytic subunit: N7L95_19965.
Step 3: N-Carbamoyl-L-aspartate <=> (S)-Dihydroorotate. (S)-Dihydroorotate + H2O <=> N-Carbamoyl-L-aspartate (R01993, EC 3.5.2.3). Catalysed by dihydroorotase: N7L95_19970, pyrC (N7L95_20135).
Step 4: (S)-Dihydroorotate <=> Orotate. (S)-Dihydroorotate + Quinone <=> Orotate + Hydroquinone (R01868, EC 1.3.5.2). Catalysed by dihydroorotate dehydrogenase: N7L95_05725.
Step 5: Orotate + 5-Phospho-alpha-D-ribose 1-diphosphate <=> Orotidine 5'-phosphate. Orotidine 5'-phosphate + Diphosphate <=> Orotate + 5-Phospho-alpha-D-ribose 1-diphosphate (R01870, EC 2.4.2.10). Catalysed by orotate phosphoribosyltransferase: pyrE (N7L95_14885).
Step 6: Orotidine 5'-phosphate => UMP. Orotidine 5'-phosphate <=> UMP + CO2 (R00965, EC 4.1.1.23). Catalysed by orotidine-5'-phosphate decarboxylase: pyrF (N7L95_14470).

[Further reactions]
  Uracil => UMP. UMP + Diphosphate <=> Uracil + 5-Phospho-alpha-D-ribose 1-diphosphate (R00966, EC 2.4.2.9). Catalysed by uracil phosphoribosyltransferase: upp (N7L95_03760); pyrimidine operon attenuation protein / uracil phosphoribosyltransferase: pyrR (N7L95_19960).
  UMP => Uridine. UMP + H2O <=> Uridine + Orthophosphate (R00963, EC 3.1.3.5). Catalysed by 5'-nucleotidase: N7L95_11315, N7L95_11735; 5'/3'-nucleotidase: surE (N7L95_05080).
  Uridine <=> Uracil. Uridine + Orthophosphate <=> Uracil + alpha-D-Ribose 1-phosphate (R01876, EC 2.4.2.2). Catalysed by purine/pyrimidine-nucleoside phosphorylase: N7L95_07400.
  dUMP => dUDP. ATP + dUMP <=> ADP + dUDP (R02098, EC 2.7.4.9). Catalysed by dTMP kinase: tmk.
  dUMP => Deoxyuridine. dUMP + H2O <=> Deoxyuridine + Orthophosphate (R02102, EC 3.1.3.5, 3.1.3.89). Catalysed by 5'-nucleotidase: N7L95_11315, N7L95_11735; 5'/3'-nucleotidase: surE; 5'-nucleotidase: N7L95_21245.
  Deoxyuridine <=> Uracil. Deoxyuridine + Orthophosphate <=> Uracil + 2-Deoxy-D-ribose 1-phosphate (R02484, EC 2.4.2.4). Catalysed by thymidine phosphorylase: deoA (N7L95_02035).
  dTMP => Thymidine. dTMP + H2O <=> Thymidine + Orthophosphate (R01569, EC 3.1.3.5, 3.1.3.89). Catalysed by 5'-nucleotidase: N7L95_11315, N7L95_11735; 5'/3'-nucleotidase: surE; 5'-nucleotidase: N7L95_21245.
  Thymidine <=> Thymine + 2-Deoxy-D-ribose 1-phosphate. Thymidine + Orthophosphate <=> Thymine + 2-Deoxy-D-ribose 1-phosphate (R01570, EC 2.4.2.2, 2.4.2.4). Catalysed by thymidine phosphorylase: deoA; purine/pyrimidine-nucleoside phosphorylase: N7L95_07400.
  dTTP => dTMP. dTTP + H2O <=> dTMP + Diphosphate (R11323, EC 3.6.1.-). Catalysed by nucleoside triphosphate pyrophosphatase: N7L95_22485.
  UTP => UMP. UTP + H2O <=> UMP + Diphosphate (R00662, EC 3.6.1.-). Catalysed by nucleoside triphosphate pyrophosphatase: N7L95_22485; UTP pyrophosphatase: N7L95_22355.
  CTP => CMP. CTP + H2O <=> CMP + Diphosphate (R00515, EC 3.6.1.-). Catalysed by nucleoside triphosphate pyrophosphatase: N7L95_22485.
  Cytosine => Uracil. Cytosine + H2O <=> Uracil + Ammonia (R00974, EC 3.5.4.1). Catalysed by cytosine/creatinine deaminase: N7L95_07750.
  Cytosine <=> Cytidine. Cytidine + Orthophosphate <=> Cytosine + alpha-D-Ribose 1-phosphate (R02296, EC 2.4.2.2). Catalysed by purine/pyrimidine-nucleoside phosphorylase: N7L95_07400.
  CMP => Cytidine. CMP + H2O <=> Cytidine + Orthophosphate (R00511, EC 3.1.3.5). Catalysed by 5'-nucleotidase: N7L95_11315, N7L95_11735; 5'/3'-nucleotidase: surE.
  dCMP => Deoxycytidine. dCMP + H2O <=> Deoxycytidine + Orthophosphate (R01664, EC 3.1.3.5, 3.1.3.89). Catalysed by 5'-nucleotidase: N7L95_11315, N7L95_11735; 5'/3'-nucleotidase: surE; 5'-nucleotidase: N7L95_21245.
  2'-Deoxy-5-hydroxymethylcytidine-5'-diphosphate => 2'-Deoxy-5-hydroxymethylcytidine-5'-triphosphate. 2'-Deoxy-5-hydroxymethylcytidine-5'-diphosphate + ATP <=> 2'-Deoxy-5-hydroxymethylcytidine-5'-triphosphate + ADP (R00139, EC 2.7.4.6). Catalysed by nucleoside-diphosphate kinase: ndk.
  Deoxycytidine => Deoxyuridine. Deoxycytidine + H2O <=> Deoxyuridine + Ammonia (R02485, EC 3.5.4.5). Catalysed by cytidine deaminase: N7L95_02040.
  dCTP => dUTP. dCTP + H2O <=> dUTP + Ammonia (R02325, EC 3.5.4.13). Catalysed by dCTP deaminase: dcd (N7L95_21580).
  Cytidine => Uridine. Cytidine + H2O <=> Uridine + Ammonia (R01878, EC 3.5.4.5). Catalysed by cytidine deaminase: N7L95_02040.
  5-Methylcytosine => Thymine. 5-Methylcytosine + H2O <=> Thymine + Ammonia (R01411, EC 3.5.4.1). Catalysed by cytosine/creatinine deaminase: N7L95_07750.
  2',3'-Cyclic UMP => 3'-UMP. 2',3'-Cyclic UMP + H2O <=> 3'-UMP (R03538, EC 3.1.4.16). Catalysed by 2',3'-cyclic-nucleotide 2'-phosphodiesterase / 3'-nucleotidase: N7L95_25655.
  3'-UMP => Uridine. 3'-UMP + H2O <=> Uridine + Orthophosphate (R01877, EC 3.1.3.6). Catalysed by 2',3'-cyclic-nucleotide 2'-phosphodiesterase / 3'-nucleotidase: N7L95_25655; 5'/3'-nucleotidase: surE.
  2',3'-Cyclic CMP => 3'-CMP. 2',3'-Cyclic CMP + H2O <=> 3'-CMP (R03929, EC 3.1.4.16). Catalysed by 2',3'-cyclic-nucleotide 2'-phosphodiesterase / 3'-nucleotidase: N7L95_25655.
  3'-CMP => Cytidine. 3'-CMP + H2O <=> Cytidine + Orthophosphate (R02370, EC 3.1.3.6). Catalysed by 2',3'-cyclic-nucleotide 2'-phosphodiesterase / 3'-nucleotidase: N7L95_25655; 5'/3'-nucleotidase: surE.

The pathway described above: Pyrimidine metabolism - Eleftheria terrae
KEGG pathway etb00240
Class: Metabolism > Nucleotide metabolism

[Modules complete in this genome]
  Pyrimidine degradation, uracil => beta-alanine, thymine => 3-aminoisobutanoate (M00046)
  Pyrimidine ribonucleotide biosynthesis, UMP => UDP/UTP,CDP/CTP (M00052)
  Deoxyribonucleotide biosynthesis, ADP/GDP/CDP/UDP => dATP/dGTP/dCTP/dUTP (M00053)
  Pyrimidine deoxyribonucleotide biosynthesis, UDP => dTTP (M00938)
